MapMan bin: Solute transport > carrier-mediated transport > DMT superfamily > solute transporter (NIPA)
Species: Digitaria exilis
Database: MapMan bin assignment (PLAZA 5.0)
Identifier: 24.2.1.4
Parent bin: Solute transport > carrier-mediated transport > DMT superfamily

Genes assigned to this bin (21):
Dexi1A01G0014480, Dexi1A01G0015400, Dexi1B01G0013610, Dexi1B01G0014450, Dexi3A01G0019140, Dexi3A01G0023000, Dexi3A01G0023470, Dexi3B01G0019590, Dexi3B01G0023730, Dexi3B01G0024150, Dexi4A01G0023480, Dexi5A01G0024770, Dexi5A01G0033850, Dexi5A01G0034470, Dexi5B01G0024990, Dexi5B01G0034000, Dexi5B01G0034540, Dexi7A01G0024280, Dexi7B01G0024800, Dexi8A01G0006270, Dexi8B01G0005400
